IMP biosynthesis via de novo pathway in Staphylococcus rostri

Class: Purine metabolism. Proteins placed by automatic annotation (unreviewed entries).

Sub-pathway: IMP from 5-formamido-1-(5-phospho-D-ribosyl)imidazole-4-carboxamide
Step 1 of 1: IMP cyclohydrolase (EC 3.5.4.10); phosphoribosylaminoimidazolecarboxamide formyltransferase (EC 2.1.2.3). Genes: purH (CD122_08020, A0A2K3YN59)
  IMP + H2O = 5-formamido-1-(5-phospho-D-ribosyl)imidazole-4-carboxamide [RHEA:18445]
  (6R)-10-formyltetrahydrofolate + 5-amino-1-(5-phospho-beta-D-ribosyl)imidazole-4-carboxamide = 5-formamido-1-(5-phospho-D-ribosyl)imidazole-4-carboxamide + (6S)-5,6,7,8-tetrahydrofolate [RHEA:22192]

Sub-pathway: N(1)-(5-phospho-D-ribosyl)glycinamide from 5-phospho-alpha-D-ribose 1-diphosphate
Step 1 of 2: amidophosphoribosyltransferase (EC 2.4.2.14). Genes: purF (CD122_08035, A0A2K3YM79)
  5-phospho-beta-D-ribosylamine + L-glutamate + diphosphate = 5-phospho-alpha-D-ribose 1-diphosphate + L-glutamine + H2O [RHEA:14905]
Step 2 of 2: phosphoribosylamine--glycine ligase (EC 6.3.4.13). Genes: purD (CD122_08015, A0A2K3YM45)
  5-phospho-beta-D-ribosylamine + glycine + ATP = N(1)-(5-phospho-beta-D-ribosyl)glycinamide + ADP + phosphate + H(+) [RHEA:17453]

Sub-pathway: N(2)-formyl-N(1)-(5-phospho-D-ribosyl)glycinamide from N(1)-(5-phospho-D-ribosyl)glycinamide (10-formyl THF route)
Step 1 of 1: phosphoribosylglycinamide formyltransferase 1 (EC 2.1.2.2). Genes: purN (CD122_08025, A0A2K3YM35)
  N(1)-(5-phospho-beta-D-ribosyl)glycinamide + (6R)-10-formyltetrahydrofolate = N(2)-formyl-N(1)-(5-phospho-beta-D-ribosyl)glycinamide + (6S)-5,6,7,8-tetrahydrofolate + H(+) [RHEA:15053]

Sub-pathway: 5-amino-1-(5-phospho-D-ribosyl)imidazole from N(2)-formyl-N(1)-(5-phospho-D-ribosyl)glycinamide
Step 1 of 2: phosphoribosylformylglycinamidine synthase (EC 6.3.5.3). Genes: purL (CD122_08040, A0A2K3YM64), purS (CD122_08050, A0A2K3YMZ1)
  N(2)-formyl-N(1)-(5-phospho-beta-D-ribosyl)glycinamide + L-glutamine + ATP + H2O = 2-formamido-N(1)-(5-O-phospho-beta-D-ribosyl)acetamidine + L-glutamate + ADP + phosphate + H(+) [RHEA:17129]
Step 1 of 2: phosphoribosylformylglycinamidine synthase (EC 6.3.5.3); glutaminase (EC 3.5.1.2). Genes: purQ (CD122_08045, A0A2K3YM44)
  N(2)-formyl-N(1)-(5-phospho-beta-D-ribosyl)glycinamide + L-glutamine + ATP + H2O = 2-formamido-N(1)-(5-O-phospho-beta-D-ribosyl)acetamidine + L-glutamate + ADP + phosphate + H(+) [RHEA:17129]
  L-glutamine + H2O = L-glutamate + NH4(+) [RHEA:15889]
Step 2 of 2: phosphoribosylformylglycinamidine cyclo-ligase (EC 6.3.3.1). Genes: purM (CD122_08030, A0A2K3YM50)
  2-formamido-N(1)-(5-O-phospho-beta-D-ribosyl)acetamidine + ATP = 5-amino-1-(5-phospho-beta-D-ribosyl)imidazole + ADP + phosphate + H(+) [RHEA:23032]

Sub-pathway: 5-amino-1-(5-phospho-D-ribosyl)imidazole-4-carboxylate from 5-amino-1-(5-phospho-D-ribosyl)imidazole (N5-CAIR route)
Step 1 of 2: 5-(carboxyamino)imidazole ribonucleotide synthase (EC 6.3.4.18). Genes: purK (CD122_08060, A0A2K3YM46)
  5-amino-1-(5-phospho-beta-D-ribosyl)imidazole + hydrogencarbonate + ATP = 5-carboxyamino-1-(5-phospho-D-ribosyl)imidazole + ADP + phosphate + 2 H(+) [RHEA:19317]
Step 2 of 2: 5-(carboxyamino)imidazole ribonucleotide mutase (EC 5.4.99.18). Genes: purE (CD122_08065, A0A2K3YM56)
  5-carboxyamino-1-(5-phospho-D-ribosyl)imidazole + H(+) = 5-amino-1-(5-phospho-D-ribosyl)imidazole-4-carboxylate [RHEA:13193]

Sub-pathway: 5-amino-1-(5-phospho-D-ribosyl)imidazole-4-carboxamide from 5-amino-1-(5-phospho-D-ribosyl)imidazole-4-carboxylate
Step 1 of 2: phosphoribosylaminoimidazolesuccinocarboxamide synthase (EC 6.3.2.6). Genes: purC (CD122_08055, A0A2K3YM30)
  5-amino-1-(5-phospho-D-ribosyl)imidazole-4-carboxylate + L-aspartate + ATP = (2S)-2-[5-amino-1-(5-phospho-beta-D-ribosyl)imidazole-4-carboxamido]succinate + ADP + phosphate + 2 H(+) [RHEA:22628]
Step 2 of 2: adenylosuccinate lyase (EC 4.3.2.2). Genes: CD122_07180 (A0A2K3YPR9)
  (2S)-2-[5-amino-1-(5-phospho-beta-D-ribosyl)imidazole-4-carboxamido]succinate = 5-amino-1-(5-phospho-beta-D-ribosyl)imidazole-4-carboxamide + fumarate [RHEA:23920]
  N(6)-(1,2-dicarboxyethyl)-AMP = fumarate + AMP [RHEA:16853]
